UBL5: predicted functional interactions
Reactome functional interaction network. Organism: Homo sapiens.

- UBL5 has a predicted functional interaction (classifier score) with WDR83 (0.91).